MapMan bin: Carbohydrate metabolism > oxidative pentose phosphate pathway > non-oxidative phase
Species: Zea mays
Database: MapMan bin assignment (PLAZA 5.0)
Identifier: 3.9.2
Parent bin: Carbohydrate metabolism > oxidative pentose phosphate pathway
Child terms with annotated genes: Carbohydrate metabolism > oxidative pentose phosphate pathway > non-oxidative phase > ribose 5-phosphate isomerase (2); Carbohydrate metabolism > oxidative pentose phosphate pathway > non-oxidative phase > ribulose-phosphate 3-epimerase (1); Carbohydrate metabolism > oxidative pentose phosphate pathway > non-oxidative phase > transketolase (2); Carbohydrate metabolism > oxidative pentose phosphate pathway > non-oxidative phase > transaldolase (2)

Carbohydrate metabolism > oxidative pentose phosphate pathway > non-oxidative phase > ribose 5-phosphate isomerase (2):
- LOC100284771 (uncharacterized LOC100284771)
- LOC100285676 (ribose-5-phosphate isomerase)

Carbohydrate metabolism > oxidative pentose phosphate pathway > non-oxidative phase > ribulose-phosphate 3-epimerase (1):
- LOC100283478 (ribulose-phosphate 3-epimerase)

Carbohydrate metabolism > oxidative pentose phosphate pathway > non-oxidative phase > transketolase (2):
LOC100279513, LOC103646666

Carbohydrate metabolism > oxidative pentose phosphate pathway > non-oxidative phase > transaldolase (2):
LOC100284080 LOC100284307
